Phosphonate and phosphinate metabolism - Clostridium diolis
KEGG pathway cdy00440
Organism: Clostridium diolis (Prokaryotes > Bacteria > Clostridia > Clostridium)
Genes are placed on KEGG's reference pathway by orthology. The organism may not use every step.
Class: Metabolism > Metabolism of other amino acids

Reactions
  Phosphoenolpyruvate <=> 3-Phosphonopyruvate (R00661, EC 5.4.2.9). Catalysed by phosphoenolpyruvate phosphomutase / 2-hydroxyethylphosphonate cytidylyltransferase: aepX (F3K33_22185).
  3-Phosphonopyruvate => Phosphonoacetaldehyde. 3-Phosphonopyruvate <=> Phosphonoacetaldehyde + CO2 (R04053, EC 4.1.1.82). Catalysed by phosphonopyruvate decarboxylase: aepY (F3K33_22180).
  Phosphonoacetate => Acetate. Phosphonoacetate + H2O <=> Acetate + Orthophosphate (R00318, EC 3.11.1.2). Catalysed by phosphonoacetate hydrolase: F3K33_17780.
  2-Aminoethylphosphonate => Phosphonoacetaldehyde. 2-Aminoethylphosphonate + Pyruvate <=> Phosphonoacetaldehyde + L-Alanine (R04152, EC 2.6.1.37). Catalysed by 2-aminoethylphosphonate-pyruvate transaminase: F3K33_22175.
